Chorismate biosynthesis in Gluconacetobacter asukensis

Class: Metabolic intermediate biosynthesis. Proteins placed by automatic annotation (unreviewed entries).

Sub-pathway: chorismate from D-erythrose 4-phosphate and phosphoenolpyruvate
Step 2 of 7: 3-dehydroquinate synthase (EC 4.2.3.4); shikimate kinase (EC 2.7.1.71). Genes: aroB (HLH35_08155, A0A7W4IZW2)
  7-phospho-2-dehydro-3-deoxy-D-arabino-heptonate = 3-dehydroquinate + phosphate [RHEA:21968]
  shikimate + ATP = 3-phosphoshikimate + ADP + H(+) [RHEA:13121]
Step 3 of 7: 3-dehydroquinate dehydratase (EC 4.2.1.10). Genes: aroQ (HLH35_03030, A0A7W4NYQ2)
  3-dehydroquinate = 3-dehydroshikimate + H2O [RHEA:21096]
Step 4 of 7: shikimate dehydrogenase (NADP(+)) (EC 1.1.1.25). Genes: aroE (HLH35_09140, A0A7W4J0D0), aroE (HLH35_18460, A0A7W4J3I5), HLH35_09240 (A0A7W4NZV4)
  shikimate + NADP(+) = 3-dehydroshikimate + NADPH + H(+) [RHEA:17737]
Step 6 of 7: 3-phosphoshikimate 1-carboxyvinyltransferase (EC 2.5.1.19). Genes: aroA (HLH35_01330, A0A7W4NYA4)
  3-phosphoshikimate + phosphoenolpyruvate = 5-O-(1-carboxyvinyl)-3-phosphoshikimate + phosphate [RHEA:21256]
Step 7 of 7: chorismate synthase (EC 4.2.3.5). Genes: aroC (HLH35_01990, A0A7W4IXK7)
  5-O-(1-carboxyvinyl)-3-phosphoshikimate = chorismate + phosphate [RHEA:21020]
